Organism: Novosphingobium kunmingense. Proteins placed by automatic annotation (unreviewed entries).

Sub-pathway: sulfite from sulfate
Step 1 of 3: sulfate adenylyltransferase (EC 2.7.7.4). Genes: cysD (B0I00_0468, A0A2N0I278)
  sulfate + ATP + H(+) = adenosine 5'-phosphosulfate + diphosphate [RHEA:18133]
Step 1 of 3: sulfate adenylyltransferase (EC 2.7.7.4); adenylyl-sulfate kinase (EC 2.7.1.25). Genes: cysN (B0I00_0469, A0A2N0I258)
  sulfate + ATP + H(+) = adenosine 5'-phosphosulfate + diphosphate [RHEA:18133]
  adenosine 5'-phosphosulfate + ATP = 3'-phosphoadenylyl sulfate + ADP + H(+) [RHEA:24152]

Pathway: hydrogen sulfide biosynthesis (sulfur metabolism) in Novosphingobium kunmingense.
